A KEGG organism pathway
Organism: Halomonas chromatireducens (Prokaryotes > Bacteria > other Gammaproteobacteria > Halomonas)
The steps and any description are KEGG's general ones. This genome's genes are matched to them by orthology.

Reaction sequence 1 (genes listed for only part of it):
(1) Pyruvate => (R)-2-Methylmalate. Reaction R07399. No gene is listed for this step.
(2) (R)-2-Methylmalate <=> 2-Methylmaleate. (R)-2-Methylmalate <=> 2-Methylmaleate + H2O (R03896, EC 4.2.1.35). Catalysed by 3-isopropylmalate/(R)-2-methylmalate dehydratase large subunit: leuC_1 (LOKO_01280), leuC_2 (LOKO_02503), leuC_3 (LOKO_03704); 3-isopropylmalate/(R)-2-methylmalate dehydratase small subunit: leuD1_1 (LOKO_01281), leuD (LOKO_02504), leuD1_2 (LOKO_03703).
(3) 2-Methylmaleate <=> D-erythro-3-Methylmalate. 2-Methylmaleate + H2O <=> D-erythro-3-Methylmalate (R03898, EC 4.2.1.35). Catalysed by 3-isopropylmalate/(R)-2-methylmalate dehydratase large subunit: leuC_1, leuC_2, leuC_3; 3-isopropylmalate/(R)-2-methylmalate dehydratase small subunit: leuD1_1, leuD, leuD1_2.
(4) D-erythro-3-Methylmalate <=> 2-Oxobutanoate. 2-Oxobutanoate + CO2 + NADH + H+ <=> D-erythro-3-Methylmalate + NAD+ (R00994, EC 1.1.1.85). Catalysed by 3-isopropylmalate dehydrogenase: leuB (LOKO_01282).

Further reactions:
* Pyruvate => (S)-2-Acetolactate. (S)-2-Acetolactate + CO2 <=> 2 Pyruvate (R00226, EC 2.2.1.6). Catalysed by acetolactate synthase I/II/III large subunit: ilvI (LOKO_00090), aruI (LOKO_01640); acetolactate synthase I/III small subunit: ilvH (LOKO_00091).
* Itaconate <=> Itaconyl-CoA. ATP + Itaconate + CoA <=> ADP + Orthophosphate + Itaconyl-CoA (R02404, EC 6.2.1.5). Catalysed by succinyl-CoA synthetase alpha subunit: sucD (LOKO_02796); succinyl-CoA synthetase beta subunit: sucC (LOKO_02797).

Name of this pathway: C5-Branched dibasic acid metabolism - Halomonas chromatireducens
KEGG pathway hco00660
Class: Metabolism > Carbohydrate metabolism
